MapMan bin: Cell cycle organisation > DNA replication > elongation > DNA polymerase delta complex > component POLD2
Species: Secale cereale
Database: MapMan bin assignment (PLAZA 5.0)
Identifier: 13.2.3.2.2
Parent bin: Cell cycle organisation > DNA replication > elongation > DNA polymerase delta complex

Genes assigned to this bin (2):
- GWHGASIY029827
- GWHGASIY029829
